Organism: Brevibacterium aurantiacum. Proteins placed by automatic annotation (unreviewed entries).

Sub-pathway: NH(3) and pyruvate from L-alanine
Step 1 of 1: alanine dehydrogenase (EC 1.4.1.1). Genes: BAUR9175_02125 (A0A1D7W3V0), ald (FO013_05710, A0A556CJT7)
  L-alanine + NAD(+) + H2O = pyruvate + NH4(+) + NADH + H(+) [RHEA:18405]

Pathway: L-alanine degradation via dehydrogenase pathway (amino-acid degradation) in Brevibacterium aurantiacum.
